# Lipid metabolism > lipid trafficking > endoplasmic reticulum-plasma membrane lipid transfer > lipid transfer protein (ORP3a)

Organism: Saccharum spontaneum
Source: MapMan bin assignment (PLAZA 5.0)

Genes assigned to this bin (4):
Sspon.01G0051840-1C, Sspon.01G0051840-1P, Sspon.01G0051840-2D, Sspon.01G0051840-2P

Identifier: 5.8.1.1
Parent bin: Lipid metabolism > lipid trafficking > endoplasmic reticulum-plasma membrane lipid transfer
